Starch and sucrose metabolism in unclassified Clostridium (metagenomic species pangenome msp_1677)
Subsystem of Gut microbiome atlas model msp_1677, a genome-scale metabolic model of unclassified Clostridium (metagenomic species pangenome msp_1677). It holds 20 reactions.
The model file names no subsystems; reactions are grouped by the subsystem or pathway that their identifiers have in BiGG, VMH, KEGG or MetaCyc, so a group may be only a fragment of its pathway.

1. beta-D-Glucoside glucohydrolase (rxn00020), EC 3.2.1.21
   H2O + CELB => 2 beta-D-Glucose  (cytosol)

2. 1,4-beta-D-Glucan glucohydrolase (rxn00222), EC 3.2.1.74, 3.2.1.21
   H2O + CELB => 2 D-Glucose  (cytosol)

3. Amylomaltase (maltotriose) (rxn08126), EC 2.4.1.25
   Maltose + Amylotriose <=> D-Glucose + Maltotetraose  (cytosol)

4. Amylomaltase (maltotetraose) (rxn08127), EC 2.4.1.25
   Maltose + Maltotetraose <=> D-Glucose + Maltopentaose  (cytosol)

5. Amylomaltase (maltopentaose) (rxn08128), EC 2.4.1.25
   Maltose + Maltopentaose <=> D-Glucose + Maltohexaose  (cytosol)

6. Sucrose:orthophosphate alpha-D-glucosyltransferase (rxn00577), EC 2.4.1.7
   Phosphate + H+ + Sucrose <=> D-Fructose + Glucose-1-phosphate  (cytosol)

7. ATP:alpha-D-glucose-1-phosphate adenyltransferase (rxn00695), EC 2.7.7.27
   ATP + Glucose-1-phosphate <=> PPi + ADPglucose  (cytosol)

8. 1,4-alpha-D-Glucan:orthophosphate alpha-D-glucosyltransferase (rxn06096), EC 2.4.1.1
   Phosphate + H+ + Starch <=> Glucose-1-phosphate + Amylose  (cytosol)

9. UDPglucuronate 4-epimerase (rxn01008), EC 5.1.3.6
   UDPglucuronate <=> UDPgalacturonate  (cytosol)

10. beta-D-Glucose 1-phosphate 1,6-phosphomutase (rxn01967), EC 5.4.2.6
   beta-D-Glucose 1-phosphate <=> beta-D-Glucose 6-phosphate  (cytosol)

11. Protein-N(pai)-phosphohistidine:sugar N(pai)-phosphotransferase (rxn05899), EC 2.7.1.69
   H+ + Sucrose + Protein N-pros-phosphohistidine => 6-Phosphosucrose + Protein histidine  (cytosol)

12. Sucrose 6-phosphate fructohydrolase (rxn02760), EC 3.2.1.26
   H2O + 6-Phosphosucrose => D-glucose-6-phosphate + D-Fructose  (cytosol)

13. Dextrin 6-alpha-D-glucanohydrolase (rxn06094), EC 3.2.1.33
   H2O + Starch => D-Glucose + Amylose  (cytosol)

14. Cyclomaltodextrin dextrin-hydrolase (decyclizing) (rxn06316), EC 3.2.1.54
   H2O + Cyclomaltodextrin => Maltodextrin  (cytosol)

15. D-Glucoside glucohydrolase (rxn06403), EC 3.2.1.21
   H2O + D-Glucoside => D-Glucose + ROH  (cytosol)

16. rxn11965, EC 2.7.1.69
   H+ + TRHL + Protein N-pros-phosphohistidine => Trehalose 6-phosphate + Protein histidine  (cytosol)

17. alpha,alpha-Trehalose-6-phosphate phosphoglucohydrolase (rxn00606), EC 3.2.1.122, 3.2.1.93
   H2O + Trehalose 6-phosphate => D-Glucose + D-glucose-6-phosphate  (cytosol)

18. 1,4-alpha-D-Glucan maltohydrolase (rxn06097), EC 3.2.1.2
   Starch => 4 D-Glucose + Maltose  (cytosol)

19. alpha-D-Glucoside glucohydrolase (rxn00022), EC 3.2.1.20
   H2O + Maltose => 2 D-Glucose  (cytosol)

20. Protein-N(pai)-phosphohistidine:sugar N(pai)-phosphotransferase (rxn06592), EC 2.7.1.69
   H+ + Maltose + Protein N-pros-phosphohistidine => maltose-6-phosphate + Protein histidine  (cytosol)